Pathway: Wnt signaling pathway - Nilaparvata lugens (brown planthopper)
KEGG pathway nlu04310
Organism: Nilaparvata lugens (brown planthopper) (Eukaryotes > Animals > Insects > other Insecta)
The steps and any description are KEGG's general ones. This genome's genes are matched to them by orthology.
Class: Environmental Information Processing > Signal transduction

Wnt proteins are secreted morphogens that are required for basic developmental processes, such as cell-fate specification, progenitor-cell proliferation and the control of asymmetric cell division, in many different species and organs. There are at least three different Wnt pathways: the canonical pathway, the planar cell polarity (PCP) pathway and the Wnt/Ca2+ pathway. In the canonical Wnt pathway, the major effect of Wnt ligand binding to its receptor is the stabilization of cytoplasmic beta-catenin through inhibition of the bea-catenin degradation complex. Beta-catenin is then free to enter the nucleus and activate Wnt-regulated genes through its interaction with TCF (T-cell factor) family transcription factors and concomitant recruitment of coactivators. Planar cell polarity (PCP) signaling leads to the activation of the small GTPases RHOA (RAS homologue gene-family member A) and RAC1, which activate the stress kinase JNK (Jun N-terminal kinase) and ROCK (RHO-associated coiled-coil-containing protein kinase 1) and leads to remodelling of the cytoskeleton and changes in cell adhesion and motility. WNT-Ca2+ signalling is mediated through G proteins and phospholipases and leads to transient increases in cytoplasmic free calcium that subsequently activate the kinase PKC (protein kinase C) and CAMKII (calcium calmodulin mediated kinase II) and the phosphatase calcineurin.

## Interactions and regulation (reference wiring, genes placed by orthology)
- Key: -> activation, -| inhibition, => induced expression, =| repressed expression, --- binding, -+- dissociation, ..> indirect effect, -/- lost interaction, ... state change.
- por -> Wnt10 group (Wnt10, wg, 111044633 [WNT4], 111050093 [WNT5], 111056936 [WNT6], 111047173 [WNT7], 111050235 [WNT11])
- Wnt10 group -> fz2 group (fz2, fz, 111056665 [FZD4], 111051780 [FZD9_10]); arr
- arr --- fz2 group
- fz2 group ..> dsh
- dsh -| sgg
- dsh --- CkIIbeta/111056984 [CSNK2A]/111057696 [CSNK2A]
- sgg -| arm (phosphorylation)
- arm -> pan
- pan => Myc; 111054665 [JUN]/111060186 [JUN]; 111044416 [CCND2]/111055176 [CCND2]
- Notum -| Wnt10 group
- 111058326 [SFRP5] -| Wnt10 group; fz2 group
- Pka-C1 group (Pka-C1, 120349442 [PKA], 111053035 [PKA], 111044963 [PKA], 111045698 [PKA]) --- Psn
- Pka-C1 group -| sgg
- Pka-C1 group phosphorylates arm
- Psn -> arm
- 111062278 [CSNK1A] --- Axn; arm
- Axn --- 111060080 [CSNK1E]; dsh; sgg; 111044809 [APC]; arm
- 111044809 [APC] --- arm; dsh
- 111052467 [LZTS2] -| arm
- 111053447 [MAP3K7] phosphorylates nmo/120355923 [NLK]
- nmo/120355923 [NLK] -| pan (phosphorylation)
- Sirt1 -| arm
- 111048989 [RUVBL1] --- pan; arm
- Med -> pan
- 111053021 [EP300]/111054230 [EP300] --- pan
- shf -| Wnt10 group
- 111052264 [NKD] -> dsh
- 111052264 [NKD] -| dsh
- dsh ..> 111063596 [RAC1] group (111063596 [RAC1], 111053497 [RAC1], 111054765 [RAC1], 111054932 [RAC1], 111059485 [RAC1])
- dsh --- Vang; 111048457 [PRICKLE]
- 111048457 [PRICKLE] --- Vang
- 111063596 [RAC1] group -> bsk/120348735 [JNK]
- 111044809 [APC] --- SkpA
- SkpA --- ebi
- ebi --- 111044809 [APC]
- ebi ubiquitinates arm
- 111052499 [SIAH1] --- 111064325 [CACYBP]; arm
- 111064325 [CACYBP] --- SkpA
- slmb ubiquitinates arm
- slmb --- SkpA
- CtBP -| pan
- gro/111044466 [GRO] -| pan
- 111052909 [CTNND2]/120355910 [CTNND2] -| pan
- Rho1/120353579 [RHOA] ..> bsk/120348735 [JNK]
- Rho1/120353579 [RHOA] -+- DAAM
- DAAM --- dsh
- 111050235 [WNT11] -> fz2 group
- fz2 group --- 111057047 [GPC4]; 111054449 [ROR1]/120355832 [ROR1]; dnt/111054660 [RYK]
- 111050093 [WNT5] -> fz2 group
- fz2 group ..> Plc21C/111060497 [PLCB]
- Plc21C/111060497 [PLCB] is linked to CaMKII, 111062800 [PPP3C]/111061382 [PPP3R]/120348895 [PPP3R] and Pkc53E via Calcium cation

## Genes
- por (111048266): protein-serine O-palmitoleoyltransferase porcupine [K00181; EC 2.3.1.250]
- wg (111054151): protein wingless [K03209]
- 111044633: protein Wnt-4 isoform X3 [K00408]
- 111050093: protein Wnt-5b [K00444]
- 111056936: protein Wnt-6 isoform X1 [K00445]
- 111047173: protein Wnt-7b [K00572]
- Wnt10 (111054000): protein Wnt-10a [K01357]
- 111050235: protein Wnt-11 isoform X1 [K01384]
- Notum (111064435): LOW QUALITY PROTEIN: palmitoleoyl-protein carboxylesterase NOTUM [K19882; EC 3.1.1.98]
- shf (111061332): protein shifted [K01691]
- 111058326: secreted frizzled-related protein 5 isoform X1 [K02222]
- dally (111054675): glypican-5-like [K02306]
- rk (111048581): lutropin-choriogonadotropic hormone receptor [K08399]
- fz (111046051): frizzled-2 [K02432]
- 111056665: frizzled-4-like [K02354]
- fz2 (111049114): frizzled-5 [K02375]
- 111051780: frizzled-10 [K02842]
- arr (111049074): low-density lipoprotein receptor-related protein 6 [K03068]
- 111060080: casein kinase I [K08960; EC 2.7.11.1]
- dsh (111046026): segment polarity protein dishevelled homolog DVL-3 isoform X1 [K02353]
- 111056984: LOW QUALITY PROTEIN: casein kinase II subunit alpha-like [K03097; EC 2.7.11.1]
- 111057696: casein kinase II subunit alpha isoform X1 [K03097; EC 2.7.11.1]
- CkIIbeta (111054015): casein kinase II subunit beta isoform X1 [K03115]
- 111052264: protein naked cuticle homolog 1 [K03213]
- sgg (111053552): glycogen synthase kinase-3 beta isoform X1 [K03083; EC 2.7.11.26]
- arm (111061579): armadillo segment polarity protein isoform X1 [K02105]
- Axn (111056696): axin [K02157]
- 111044809: adenomatous polyposis coli protein [K02085]
- 111062278: casein kinase I-like [K08957; EC 2.7.11.1]
- pan (111047051): uncharacterized protein LOC111047051 isoform X1 [K04491]
- 111052467: leucine zipper putative tumor suppressor 2 homolog [K26471]
- Cby (120352756): LOW QUALITY PROTEIN: protein chibby homolog 1 [K23402]
- 111052479: LOW QUALITY PROTEIN: colorectal mutant cancer protein [K26734]
- Sirt1 (111062070): NAD-dependent protein deacetylase sirtuin-1 [K11411; EC 2.3.1.286]
- CtBP (111049302): C-terminal-binding protein [K04496; EC 1.1.1.428]
- gro (111053289): protein groucho isoform X1 [K04497]
- 111044466: LOW QUALITY PROTEIN: transducin-like enhancer protein 4 [K04497]
- 111052909: catenin delta-2 isoform X1 [K23491]
- 120355910: catenin delta-2-like [K23491]
- 111053021: CREB-binding protein isoform X1 [K04498; EC 2.3.1.48]
- 111054230: histone acetyltransferase p300 isoform X1 [K04498; EC 2.3.1.48]
- 111048989: LOW QUALITY PROTEIN: ruvB-like helicase 1 [K04499; EC 5.6.2.4]
- Med (111051884): mothers against decapentaplegic homolog 4 isoform X1 [K04501]
- Smox (111051372): mothers against decapentaplegic homolog 3 [K23605]
- 111053447: mitogen-activated protein kinase kinase kinase 7 [K04427; EC 2.7.11.25]
- nmo (111044309): serine/threonine-protein kinase NLK [K04468; EC 2.7.11.24]
- 120355923: LOW QUALITY PROTEIN: serine/threonine-protein kinase NLK-like [K04468; EC 2.7.11.24]
- Myc (111044294): ubiquitin carboxyl-terminal hydrolase 36 [K04377]
- 111054665: transcription factor AP-1 [K04448]
- 111060186: transcription factor AP-1-like [K04448]
- 111044416: G1/S-specific cyclin-D2 [K10151]
- 111055176: G1/S-specific cyclin-D2 [K10151]
- Psn (111049308): presenilin-1 [K04505; EC 3.4.23.-]
- 120349442: cAMP-dependent protein kinase catalytic subunit beta-like [K04345; EC 2.7.11.11]
- 111053035: cAMP-dependent protein kinase catalytic subunit 1 [K04345; EC 2.7.11.11]
- 111044963: cAMP-dependent protein kinase catalytic subunit alpha-like [K04345; EC 2.7.11.11]
- 111045698: cAMP-dependent protein kinase catalytic subunit beta-like [K04345; EC 2.7.11.11]
- Pka-C1 (111046843): cAMP-dependent protein kinase catalytic subunit 1 [K04345; EC 2.7.11.11]
- 111052499: E3 ubiquitin-protein ligase sina [K04506; EC 2.3.2.27]
- 111064325: calcyclin-binding protein [K04507]
- SkpA (111056797): S-phase kinase-associated protein 1 [K03094]
- ebi (111062015): F-box-like/WD repeat-containing protein TBL1XR1-B [K04508]
- slmb (111049173): beta-TrCP isoform X3 [K03362]
- Roc1a (111058671): RING-box protein 1 [K03868; EC 2.3.2.32]
- 111057047: LOW QUALITY PROTEIN: glypican-6 [K08110]
- 111054449: tyrosine-protein kinase transmembrane receptor Ror isoform X1 [K05122; EC 2.7.10.1]
- 120355832: LOW QUALITY PROTEIN: tyrosine-protein kinase transmembrane receptor Ror-like [K05122; EC 2.7.10.1]
- 111054660: tyrosine-protein kinase Drl isoform X2 [K05128; EC 2.7.10.1]
- dnt (111058607): tyrosine-protein kinase Dnt-like [K05128; EC 2.7.10.1]
- Vang (111051618): vang-like protein 2 isoform X1 [K04510]
- 111048457: protein prickle isoform X2 [K04511]
- DAAM (111052221): disheveled-associated activator of morphogenesis 1 isoform X1 [K04512]
- Rho1 (111050345): ras-like GTP-binding protein Rho1 [K04513]
- 120353579: ras-like GTP-binding protein Rho1 [K04513]
- 111063596: ras-like GTP-binding protein RhoL [K04392]
- 111053497: ras-related protein Rac1 [K04392]
- 111054765: ras-related C3 botulinum toxin substrate 1 [K04392]
- 111054932: ras-like GTP-binding protein RhoL [K04392]
- 111059485: ras-like GTP-binding protein RhoL [K04392]
- 120348735: stress-activated protein kinase JNK-like [K04440; EC 2.7.11.24]
- bsk (111047064): stress-activated protein kinase JNK isoform X1 [K04440; EC 2.7.11.24]
- 111060497: LOW QUALITY PROTEIN: 1-phosphatidylinositol 4,5-bisphosphate phosphodiesterase [K05858; EC 3.1.4.11]
- Plc21C (111056951): 1-phosphatidylinositol 4,5-bisphosphate phosphodiesterase classes I and II isoform X1 [K05858; EC 3.1.4.11]
- CaMKII (111048716): calcium/calmodulin-dependent protein kinase type II alpha chain isoform X8 [K04515; EC 2.7.11.17]
- 111062800: serine/threonine-protein phosphatase 2B catalytic subunit 3 [K04348; EC 3.1.3.16]
- 111061382: calcineurin subunit B type 2 [K06268]
- 120348895: calcineurin subunit B type 2 [K06268]
- Pkc53E (111052561): calcium-dependent protein kinase C isoform X1 [K02677; EC 2.7.11.13]
